Membrane Lipid Metabolism in Clostridium aminophilum DSM 10710
Subsystem of EMBL GEMs Clostridium aminophilum DSM 10710, a genome-scale metabolic model of Clostridium aminophilum DSM 10710. It holds 46 reactions and 11 genes.
The model file names no subsystems; reactions are grouped by the subsystem or pathway that their identifiers have in BiGG, VMH, KEGG or MetaCyc, so a group may be only a fragment of its pathway.

- Butanoyl-CoA + Flavin adenine dinucleotide oxidized ⇌ Crotonoyl-CoA + Flavin adenine dinucleotide reduced in the cytosol. Acyl-CoA dehydrogenase (butanoyl-CoA) (EC 1.3.99.3), encoded by WP_031472573.1.
- (S)-3-Hydroxybutanoyl-CoA ⇌ Crotonoyl-CoA + H2O in the cytosol. 3-hydroxyacyl-CoA dehydratase (3-hydroxybutanoyl-CoA) (EC 4.2.1.55), encoded by WP_031474873.1.
- Flavin adenine dinucleotide oxidized + Hexanoyl-CoA (n-C6:0CoA) ⇌ Flavin adenine dinucleotide reduced + Trans-Hex-2-enoyl-CoA in the cytosol. Acyl-CoA dehydrogenase (hexanoyl-CoA) (EC 1.3.99.3), encoded by WP_031472573.1.
- (S)-3-Hydroxyhexanoyl-CoA ⇌ H2O + Trans-Hex-2-enoyl-CoA in the cytosol. 3-hydroxyacyl-CoA dehydratase (3-hydroxyhexanoyl-CoA) (EC 4.2.1.74), encoded by WP_031472569.1 or WP_031474873.1.
- Flavin adenine dinucleotide oxidized + Octanoyl-CoA (n-C8:0CoA) ⇌ Flavin adenine dinucleotide reduced + Trans-Oct-2-enoyl-CoA in the cytosol. Acyl-CoA dehydrogenase (octanoyl-CoA) (EC 1.3.99.3), encoded by WP_031472573.1.
- (S)-3-Hydroxyoctanoyl-CoA ⇌ H2O + Trans-Oct-2-enoyl-CoA in the cytosol. 3-hydroxyacyl-CoA dehydratase (3-hydroxyoctanoyl-CoA) (EC 4.2.1.74), encoded by WP_031472569.1 or WP_031474873.1.
- Decanoyl-CoA (n-C10:0CoA) + Flavin adenine dinucleotide oxidized ⇌ Trans-Dec-2-enoyl-CoA + Flavin adenine dinucleotide reduced in the cytosol. Acyl-CoA dehydrogenase (decanoyl-CoA) (EC 1.3.99.3), encoded by WP_031472573.1.
- (S)-3-Hydroxydecanoyl-CoA ⇌ Trans-Dec-2-enoyl-CoA + H2O in the cytosol. 3-hydroxyacyl-CoA dehydratase (3-hydroxydecanoyl-CoA) (EC 4.2.1.74), encoded by WP_031472569.1 or WP_031474873.1.
- Dodecanoyl-CoA (n-C12:0CoA) + Flavin adenine dinucleotide oxidized → Trans-Dodec-2-enoyl-CoA + Flavin adenine dinucleotide reduced in the cytosol. Acyl-CoA dehydrogenase (dodecanoyl-CoA) (EC 1.3.99.3), encoded by WP_031472573.1.
- (S)-3-Hydroxydodecanoyl-CoA ⇌ Trans-Dodec-2-enoyl-CoA + H2O in the cytosol. 3-hydroxyacyl-CoA dehydratase (3-hydroxydodecanoyl-CoA) (EC 4.2.1.74), encoded by WP_031474873.1.
- Flavin adenine dinucleotide oxidized + Tetradecanoyl-CoA (n-C14:0CoA) ⇌ Flavin adenine dinucleotide reduced + Trans-Tetradec-2-enoyl-CoA in the cytosol. Acyl-CoA dehydrogenase (tetradecanoyl-CoA) (EC 1.3.99.3), encoded by WP_031472573.1.
- Tetradecenoyl-CoA (n-C14:1CoA) ⇌ Trans-Tetradec-2-enoyl-CoA in the cytosol. 3-cis-2-trans-enoyl-CoA isomerase (EC 5.3.3.8), encoded by WP_031474873.1 or WP_051684598.1.
- (S)-3-Hydroxytetradecanoyl-CoA ⇌ H2O + Trans-Tetradec-2-enoyl-CoA in the cytosol. 3-hydroxyacyl-CoA dehydratase (3-hydroxytetradecanoyl-CoA) (EC 4.2.1.74), encoded by WP_031472569.1 or WP_031474873.1.
- Flavin adenine dinucleotide oxidized + Stearoyl-CoA (n-C18:0CoA) ⇌ Flavin adenine dinucleotide reduced + Trans-Octadec-2-enoyl-CoA in the cytosol. Acyl-CoA dehydrogenase (octadecanoyl-CoA), encoded by WP_031472573.1.
- Octadecenoyl-CoA (n-C18:1CoA) ⇌ Trans-Octadec-2-enoyl-CoA in the cytosol. 3-cis-2-trans-enoyl-CoA isomerase (EC 5.3.3.8), encoded by WP_031474873.1 or WP_051684598.1.
- (S)-3-Hydroxyoctadecanoyl-CoA ⇌ H2O + Trans-Octadec-2-enoyl-CoA in the cytosol. 3-hydroxyacyl-CoA dehydratase (3-hydroxyoctadecanoyl-CoA) (EC 4.2.1.134), encoded by WP_031474873.1.
- Hexadecenoyl-CoA (n-C16:1CoA) ⇌ Trans-Hexadec-2-enoyl-CoA in the cytosol. 3-cis-2-trans-enoyl-CoA isomerase (EC 5.3.3.8), encoded by WP_031474873.1 or WP_051684598.1.
- Flavin adenine dinucleotide oxidized + Palmitoyl-CoA (n-C16:0CoA) ⇌ Flavin adenine dinucleotide reduced + Trans-Hexadec-2-enoyl-CoA in the cytosol. Acyl-CoA dehydrogenase (hexadecanoyl-CoA) (EC 1.3.99.3), encoded by WP_031472573.1.
- (S)-3-Hydroxyhexadecanoyl-CoA ⇌ H2O + Trans-Hexadec-2-enoyl-CoA in the cytosol. 3-hydroxyacyl-CoA dehydratase (3-hydroxyhexadecanoyl-CoA) (EC 4.2.1.74), encoded by WP_031472569.1 or WP_031474873.1.
- 2 Acetyl-CoA ⇌ Acetoacetyl-CoA + Coenzyme A in the cytosol. Acetyl-CoA C-acetyltransferase (EC 2.3.1.9), encoded by WP_031472567.1.
- Acetoacetyl-CoA + H+ + Nicotinamide adenine dinucleotide - reduced ⇌ (S)-3-Hydroxybutanoyl-CoA + Nicotinamide adenine dinucleotide in the cytosol. 3-hydroxyacyl-CoA dehydrogenase (acetoacetyl-CoA) (EC 1.1.1.35), encoded by WP_031472571.1.
- (S)-3-Hydroxybutanoyl-CoA + Nicotinamide adenine dinucleotide → Acetoacetyl-CoA + H+ + Nicotinamide adenine dinucleotide - reduced in the cytosol. 3-hydroxyacyl-CoA dehydrogenase (acetoacetyl-CoA) (EC 1.1.1.35), encoded by WP_051684598.1.
- Acetyl-CoA + Butanoyl-CoA ⇌ 3-Oxohexanoyl-CoA + Coenzyme A in the cytosol. Acetyl-CoA C-acyltransferase (butanoyl-CoA) (r) (EC 2.3.1.9), encoded by WP_031472567.1.
- 3-Oxohexanoyl-CoA + H+ + Nicotinamide adenine dinucleotide - reduced ⇌ (S)-3-Hydroxyhexanoyl-CoA + Nicotinamide adenine dinucleotide in the cytosol. 3-hydroxyacyl-CoA dehydrogenase (3-oxohexanoyl-CoA) (EC 1.1.1.35), encoded by WP_031472571.1.
- (S)-3-Hydroxyhexanoyl-CoA + Nicotinamide adenine dinucleotide → 3-Oxohexanoyl-CoA + H+ + Nicotinamide adenine dinucleotide - reduced in the cytosol. 3-hydroxyacyl-CoA dehydrogenase (3-oxohexanoyl-CoA) (EC 1.1.1.35), encoded by WP_051684598.1.
- Acetyl-CoA + Hexanoyl-CoA (n-C6:0CoA) ⇌ 3-Oxooctanoyl-CoA + Coenzyme A in the cytosol. Acetyl-CoA C-acyltransferase (hexanoyl-CoA) (r) (EC 2.3.1.9), no gene assigned.
- 3-Oxooctanoyl-CoA + H+ + Nicotinamide adenine dinucleotide - reduced ⇌ (S)-3-Hydroxyoctanoyl-CoA + Nicotinamide adenine dinucleotide in the cytosol. 3-hydroxyacyl-CoA dehydrogenase (3-oxooctanoyl-CoA) (EC 1.1.1.35), encoded by WP_031472571.1.
- (S)-3-Hydroxyoctanoyl-CoA + Nicotinamide adenine dinucleotide → 3-Oxooctanoyl-CoA + H+ + Nicotinamide adenine dinucleotide - reduced in the cytosol. 3-hydroxyacyl-CoA dehydrogenase (3-oxooctanoyl-CoA) (EC 1.1.1.35), encoded by WP_051684598.1.
- Acetyl-CoA + Octanoyl-CoA (n-C8:0CoA) ⇌ 3-Oxodecanoyl-CoA + Coenzyme A in the cytosol. Acetyl-CoA C-acyltransferase (octanoyl-CoA) (r) (EC 2.3.1.9), no gene assigned.
- 3-Oxodecanoyl-CoA + H+ + Nicotinamide adenine dinucleotide - reduced ⇌ (S)-3-Hydroxydecanoyl-CoA + Nicotinamide adenine dinucleotide in the cytosol. 3-hydroxyacyl-CoA dehydrogenase (3-oxodecanoyl-CoA) (EC 1.1.1.35), encoded by WP_031472571.1.
- (S)-3-Hydroxydecanoyl-CoA + Nicotinamide adenine dinucleotide → 3-Oxodecanoyl-CoA + H+ + Nicotinamide adenine dinucleotide - reduced in the cytosol. 3-hydroxyacyl-CoA dehydrogenase (3-oxodecanoyl-CoA) (EC 1.1.1.35), encoded by WP_051684598.1.
- 3-Oxooctadecanoyl-CoA + Coenzyme A ⇌ Acetyl-CoA + Palmitoyl-CoA (n-C16:0CoA) in the cytosol. Acetyl-CoA acyltransferase (hexadecanoyl-CoA), (r), no gene assigned.
- Acetyl-CoA + ATP + Bicarbonate → ADP + H+ + Malonyl-CoA + Phosphate in the cytosol. Acetyl-CoA carboxylase (EC 6.4.1.2), no gene assigned.
- Acyl carrier protein + Malonyl-CoA ⇌ Coenzyme A + Malonyl-[acyl-carrier protein] in the cytosol. Malonyl-CoA-ACP transacylase (EC 2.3.1.86), encoded by WP_031471301.1 and WP_031472777.1.
- Acetyl-ACP + H+ + Malonyl-[acyl-carrier protein] → Acyl carrier protein + Acetoacetyl-ACP + CO2 in the cytosol. Beta-ketoacyl-ACP synthase (EC 2.3.1.86), encoded by WP_031471299.1 or WP_031471303.1.
- Acyl carrier protein + Acetyl-CoA ⇌ Acetyl-ACP + Coenzyme A in the cytosol. Acetyl-CoA ACP transacylase (EC 2.3.1.86), encoded by WP_031471299.1 or WP_031471303.1 or (WP_031471303.1 and WP_031471306.1) or (WP_031471303.1 and WP_031472777.1).
- Acetyl-CoA + H+ + Malonyl-[acyl-carrier protein] → Acetoacetyl-ACP + CO2 + Coenzyme A in the cytosol. Beta-ketoacyl-ACP synthase (2) (EC 2.3.1.180), encoded by WP_031471299.1 or WP_031471303.1.
- H+ + Malonyl-[acyl-carrier protein] → Acetyl-ACP + CO2 in the cytosol. Malonyl-ACP decarboxylase (EC 4.1.1.87), encoded by WP_031471299.1 or WP_031471303.1.
- 3-Oxododecanoyl-CoA + H+ + Nicotinamide adenine dinucleotide - reduced ⇌ (S)-3-Hydroxydodecanoyl-CoA + Nicotinamide adenine dinucleotide in the cytosol. 3-hydroxyacyl-CoA dehydrogenase (3-oxododecanoyl-CoA) (EC 1.1.1.35), encoded by WP_031472571.1.
- (S)-3-Hydroxydodecanoyl-CoA + Nicotinamide adenine dinucleotide → 3-Oxododecanoyl-CoA + H+ + Nicotinamide adenine dinucleotide - reduced in the cytosol. 3-hydroxyacyl-CoA dehydrogenase (3-oxododecanoyl-CoA) (EC 1.1.1.35), encoded by WP_051684598.1.
- 3-Oxotetradecanoyl-CoA + H+ + Nicotinamide adenine dinucleotide - reduced ⇌ (S)-3-Hydroxytetradecanoyl-CoA + Nicotinamide adenine dinucleotide in the cytosol. 3-hydroxyacyl-CoA dehydrogenase (3-oxotetradecanoyl-CoA) (EC 1.1.1.35), encoded by WP_031472571.1.
- (S)-3-Hydroxytetradecanoyl-CoA + Nicotinamide adenine dinucleotide → 3-Oxotetradecanoyl-CoA + H+ + Nicotinamide adenine dinucleotide - reduced in the cytosol. 3-hydroxyacyl-CoA dehydrogenase (3-oxotetradecanoyl-CoA) (EC 1.1.1.35), encoded by WP_051684598.1.
- 3-Oxohexadecanoyl-CoA + H+ + Nicotinamide adenine dinucleotide - reduced ⇌ (S)-3-Hydroxyhexadecanoyl-CoA + Nicotinamide adenine dinucleotide in the cytosol. 3-hydroxyacyl-CoA dehydrogenase (3-oxohexadecanoyl-CoA) (EC 1.1.1.35), encoded by WP_031472571.1.
- (S)-3-Hydroxyhexadecanoyl-CoA + Nicotinamide adenine dinucleotide → 3-Oxohexadecanoyl-CoA + H+ + Nicotinamide adenine dinucleotide - reduced in the cytosol. 3-hydroxyacyl-CoA dehydrogenase (3-oxohexadecanoyl-CoA) (EC 1.1.1.35), encoded by WP_051684598.1.
- 3-Oxooctadecanoyl-CoA + H+ + Nicotinamide adenine dinucleotide - reduced ⇌ (S)-3-Hydroxyoctadecanoyl-CoA + Nicotinamide adenine dinucleotide in the cytosol. 3-hydroxyacyl-CoA dehydrogenase (3-oxooctadecanoyl-CoA), peroxisomal (EC 1.1.1.35), encoded by WP_031472571.1.
- (S)-3-Hydroxyoctadecanoyl-CoA + Nicotinamide adenine dinucleotide → 3-Oxooctadecanoyl-CoA + H+ + Nicotinamide adenine dinucleotide - reduced in the cytosol. 3-hydroxyacyl-CoA dehydrogenase (3-oxooctadecanoyl-CoA) (EC 1.1.1.35), encoded by WP_051684598.1.

Genes: WP_031472567.1, WP_031472573.1, WP_031471299.1, WP_031471303.1, WP_031471306.1, WP_031472777.1, WP_031474873.1, WP_051684598.1, WP_031472569.1, WP_031472571.1, WP_031471301.1